One subsystem of Gut microbiome atlas model msp_1173c, a genome-scale metabolic model of unclassified Oscillospiraceae (metagenomic species pangenome msp_1173c): 4 reactions.
The model file names no subsystems; reactions are grouped by the subsystem or pathway that their identifiers have in BiGG, VMH, KEGG or MetaCyc, so a group may be only a fragment of its pathway.

reaction | equation | compartment | EC | gene rule | PMID
Butanoyl-CoA:acetoacetate CoA-transferase | Butyryl-CoA + Acetoacetate ⇌ Butyrate + Acetoacetyl-CoA | cytosol | 2.8.3.9 | - | -
4-Trimethylammoniobutanal:NAD+ 1-oxidoreductase | H2O + NAD + 4-Trimethylammoniobutanal → NADH + 2 H+ + gamma-butyrobetaine | cytosol | 1.2.1.3, 1.2.1.47 | - | -
5,10-Methylenetetrahydrofolate:glycine hydroxymethyltransferase | Glycine + 4-Trimethylammoniobutanal ⇌ 3-Hydroxy-N6,N6,N6-trimethyl-L-lysine | cytosol | 2.1.2.1, 4.1.2.- | - | -
L-erythro-3,5-diaminohexanoate:NAD+ oxidoreductase (deaminating) | NADH + NH3 + H+ + (S)-5-Amino-3-oxohexanoate → H2O + NAD + (3S,5S)-3,5-Diaminocaproate | cytosol | 1.4.1.11 | - | -

Subsystem: Lysine degradation